KBase model GCF_000970285.1: Streptomycin biosynthesis
Organism: Methanosarcina horonobensis HB-1 = JCM 15518
5 reactions and 7 genes.
The model file names no subsystems; reactions are grouped by the subsystem or pathway that their identifiers have in BiGG, VMH, KEGG or MetaCyc, so a group may be only a fragment of its pathway.

1. dTTP:alpha-D-glucose-1-phosphate thymidylyltransferase, EC 2.7.7.24
   Glucose-1-phosphate + TTP <=> PPi + dTDPglucose  (cytosol)
   Genes: MSHOH_RS18680 and glmU and MSHOH_RS04110

2. dTDPglucose 4,6-hydro-lyase, EC 4.2.1.46
   dTDPglucose => H2O + dTDP-4-oxo-6-deoxy-D-glucose  (cytosol)
   Genes: rfbB and rfbB

3. dTDP-4-dehydro-6-deoxy-D-glucose 3,5-epimerase, EC 5.1.3.13
   dTDP-4-oxo-6-deoxy-D-glucose <=> dTDP-4-oxo-L-rhamnose  (cytosol)
   Genes: rfbC

4. dTDP-6-deoxy-L-mannose:NADP+ 4-oxidoreductase, EC 1.1.1.133
   NADP + dTDP-rhamnose <=> NADPH + H+ + dTDP-4-oxo-L-rhamnose  (cytosol)
   Genes: rfbD and rfbD

5. 1D-myo-Inositol 3-phosphate phosphohydrolase, EC 3.1.3.25
   H2O + Inositol 3-phosphate => Phosphate + L-Inositol  (cytosol)
   Genes: MSHOH_RS08615

Genes: rfbC, rfbB, MSHOH_RS18680, glmU, MSHOH_RS04110, MSHOH_RS08615, rfbD